Thiamine diphosphate biosynthesis in Actinomadura luteofluorescens

Class: Cofactor biosynthesis. Proteins placed by automatic annotation (unreviewed entries).

Sub-pathway: 4-amino-2-methyl-5-diphosphomethylpyrimidine from 5-amino-1-(5-phospho-D-ribosyl)imidazole
Step 2 of 3: hydroxymethylpyrimidine kinase (EC 2.7.1.49); phosphooxymethylpyrimidine kinase (EC 2.7.4.7). Genes: BJY14_002016 (A0A7Y9EDZ1)
  4-amino-5-hydroxymethyl-2-methylpyrimidine + ATP = 4-amino-2-methyl-5-(phosphooxymethyl)pyrimidine + ADP + H(+) [RHEA:23096]
  4-amino-2-methyl-5-(phosphooxymethyl)pyrimidine + ATP = 4-amino-2-methyl-5-(diphosphooxymethyl)pyrimidine + ADP [RHEA:19893]

Sub-pathway: thiamine phosphate from 4-amino-2-methyl-5-diphosphomethylpyrimidine and 4-methyl-5-(2-phosphoethyl)-thiazole
Step 1 of 1: thiamine phosphate synthase (EC 2.5.1.3). Genes: thiE (BJY14_001446, A0A7Y9ECX6)
  4-methyl-5-(2-phosphooxyethyl)-thiazole + 4-amino-2-methyl-5-(diphosphooxymethyl)pyrimidine + H(+) = thiamine phosphate + diphosphate [RHEA:22328]
  2-[(2R,5Z)-2-carboxy-4-methylthiazol-5(2H)-ylidene]ethyl phosphate + 4-amino-2-methyl-5-(diphosphooxymethyl)pyrimidine + 2 H(+) = thiamine phosphate + CO2 + diphosphate [RHEA:47844]
  2-(2-carboxy-4-methylthiazol-5-yl)ethyl phosphate + 4-amino-2-methyl-5-(diphosphooxymethyl)pyrimidine + 2 H(+) = thiamine phosphate + CO2 + diphosphate [RHEA:47848]

Sub-pathway: thiamine diphosphate from thiamine phosphate
Step 1 of 1: thiamine-phosphate kinase (EC 2.7.4.16). Genes: thiL (BJY14_002018, A0A7Y9EE02)
  thiamine phosphate + ATP = thiamine diphosphate + ADP [RHEA:15913]

Not placed at a step:
Member: glycine oxidase (EC 1.4.3.19). Genes: BJY14_001449 (A0A7Y9EDF9)
  glycine + O2 + H2O = glyoxylate + H2O2 + NH4(+) [RHEA:11532]
Member: tRNA uracil 4-sulfurtransferase (EC 2.8.1.4). Genes: thiI (BJY14_001468, A0A7Y9EDN1)
  [ThiI sulfur-carrier protein]-S-sulfanyl-L-cysteine + a uridine in tRNA + 2 reduced [2Fe-2S]-[ferredoxin] + ATP + H(+) = [ThiI sulfur-carrier protein]-L-cysteine + a 4-thiouridine in tRNA + 2 oxidized [2Fe-2S]-[ferredoxin] + AMP + diphosphate [RHEA:24176]
  [ThiS sulfur-carrier protein]-C-terminal Gly-Gly-AMP + S-sulfanyl-L-cysteinyl-[cysteine desulfurase] + AH2 = [ThiS sulfur-carrier protein]-C-terminal-Gly-aminoethanethioate + L-cysteinyl-[cysteine desulfurase] + A + AMP + 2 H(+) [RHEA:43340]
Member: phosphomethylpyrimidine synthase (EC 4.1.99.17). Genes: thiC (BJY14_008658, A0A7Y9JKT2)
  5-amino-1-(5-phospho-beta-D-ribosyl)imidazole + S-adenosyl-L-methionine = 4-amino-2-methyl-5-(phosphooxymethyl)pyrimidine + CO + 5'-deoxyadenosine + formate + L-methionine + 3 H(+) [RHEA:24840]
Member: thiazole synthase (EC 2.8.1.10). Genes: thiG (BJY14_001451, A0A7Y9ED37)
  [ThiS sulfur-carrier protein]-C-terminal-Gly-aminoethanethioate + 2-iminoacetate + 1-deoxy-D-xylulose 5-phosphate = [ThiS sulfur-carrier protein]-C-terminal Gly-Gly + 2-[(2R,5Z)-2-carboxy-4-methylthiazol-5(2H)-ylidene]ethyl phosphate + 2 H2O + H(+) [RHEA:26297]
